Organism: Miscanthus sinensis
Source: MapMan bin assignment (PLAZA 5.0)

Genes assigned to this bin (4):
Misin03G095400 Misin04G106100 Misin18G091800 Misin19G089400

MapMan bin: Protein translocation > chloroplast > inner envelope TIC translocation system > regulatory factor (Tic22)
Identifier: 23.1.3.6
Parent bin: Protein translocation > chloroplast > inner envelope TIC translocation system
